Organism: Pedobacter paludis. Proteins placed by automatic annotation (unreviewed entries).

Sub-pathway: L-glutamate 5-semialdehyde from L-glutamate
Step 1 of 2: glutamate 5-kinase (EC 2.7.2.11). Genes: proB (DF947_05820, A0A317F681)
  L-glutamate + ATP = L-glutamyl 5-phosphate + ADP [RHEA:14877]
Step 2 of 2: glutamate-5-semialdehyde dehydrogenase (EC 1.2.1.41). Genes: proA (DF947_05815, A0A317F403)
  L-glutamate 5-semialdehyde + phosphate + NADP(+) = L-glutamyl 5-phosphate + NADPH + H(+) [RHEA:19541]

Sub-pathway: L-proline from L-glutamate 5-semialdehyde
Step 1 of 1: pyrroline-5-carboxylate reductase (EC 1.5.1.2). Genes: proC (DF947_10225, A0A317EYT8)
  L-proline + NADP(+) = (S)-1-pyrroline-5-carboxylate + NADPH + 2 H(+) [RHEA:14109]
  L-proline + NAD(+) = (S)-1-pyrroline-5-carboxylate + NADH + 2 H(+) [RHEA:14105]

Pathway: L-proline biosynthesis (amino-acid biosynthesis) in Pedobacter paludis.
